FAD biosynthesis in Bergeyella zoohelcum ATCC 43767

Class: Cofactor biosynthesis. Proteins placed by automatic annotation (unreviewed entries).

Sub-pathway: FAD from FMN
Step 1 of 1: FAD synthase (EC 2.7.7.2); riboflavin kinase (EC 2.7.1.26). Genes: HMPREF9699_01800 (K1LLH7)
  FMN + ATP + H(+) = FAD + diphosphate [RHEA:17237]
  riboflavin + ATP = FMN + ADP + H(+) [RHEA:14357]
